Organism: Tsukamurella tyrosinosolvens. Proteins placed by automatic annotation (unreviewed entries).

Member: glycerol-3-phosphate dehydrogenase [NAD(P)(+)] (EC 1.1.1.94); glycerol-3-phosphate dehydrogenase (NAD(+)) (EC 1.1.1.8). Genes: gpsA (SAMN04489793_4059, A0A1H4Y5E8)
  sn-glycerol 3-phosphate + NAD(+) = dihydroxyacetone phosphate + NADH + H(+) [RHEA:11092]
  sn-glycerol 3-phosphate + NADP(+) = dihydroxyacetone phosphate + NADPH + H(+) [RHEA:11096]

Pathway: glycerophospholipid metabolism (membrane lipid metabolism) in Tsukamurella tyrosinosolvens.
